AGORA2 Synergistes jonesii 78 1: Propanoate metabolism
Organism: Synergistes jonesii 78 1
5 reactions and 17 genes.

1. Acetoacetyl Coenzyme A:Acetate Coa-Transferase, EC 6.2.1.16
   Acetoacetate + ATP + Coenzyme A => Acetoacetyl-CoA + AMP + Diphosphate  (cytosol)
   Genes: unknown gene and (EH55_RS00150 or EH55_RS10625 or EH55_RS12540 or EH55_RS07470 or EH55_RS12735 or EH55_RS04865)

2. Methylmalonyl-CoA mutase, EC 5.4.99.2
   Succinyl-CoA <=> (R)-methylmalonyl-CoA(5-)  (cytosol)
   Genes: EH55_RS00945 or EH55_RS10250 or EH55_RS10720

3. methylmalonyl-CoA epimerase, EC 5.1.99.1
   (R)-methylmalonyl-CoA(5-) <=> (S)-methylmalonyl-CoA(5-)  (cytosol)
   Genes: mce [EH55_RS00955]

4. 2-Oxobutanoate formate lyase, EC 2.3.1.54
   2-Oxobutanoate + Coenzyme A => Formate + Propanoyl-CoA  (cytosol)
   Genes: EH55_RS11720 or EH55_RS03790 or EH55_RS02190 or EH55_RS03795 or hypD [EH55_RS00545] or EH55_RS08000

5. Propionate kinase, EC 2.7.2.1
   ADP + Propanoyl phosphate <=> ATP + Propionate  (cytosol)
   Genes: EH55_RS09365

Genes: EH55_RS00150, EH55_RS10625, EH55_RS12540, EH55_RS07470, EH55_RS12735, EH55_RS04865, mce, EH55_RS00945, EH55_RS10250, EH55_RS10720, EH55_RS11720, EH55_RS03790, EH55_RS02190, EH55_RS03795, hypD, EH55_RS08000, EH55_RS09365